Organism: Vreelandella andesensis. Proteins placed by automatic annotation (unreviewed entries).

Sub-pathway: L-leucine from 3-methyl-2-oxobutanoate
Step 1 of 4: 2-isopropylmalate synthase (EC 2.3.3.13). Genes: leuA (ELY33_16650, A0A3S0XPL1)
  3-methyl-2-oxobutanoate + acetyl-CoA + H2O = (2S)-2-isopropylmalate + CoA + H(+) [RHEA:21524]
Step 2 of 4: 3-isopropylmalate dehydratase (EC 4.2.1.33). Genes: leuC (ELY33_04385, A0A3S0WAE4), leuD (ELY33_04380, A0A433KTD7)
  (2R,3S)-3-isopropylmalate = (2S)-2-isopropylmalate [RHEA:32287]
Step 3 of 4: 3-isopropylmalate dehydrogenase (EC 1.1.1.85). Genes: leuB (ELY33_04375, A0A433KT84)
  (2R,3S)-3-isopropylmalate + NAD(+) = 4-methyl-2-oxopentanoate + CO2 + NADH [RHEA:32271]
Step 4 of 4: branched-chain-amino-acid transaminase (EC 2.6.1.42). Genes: ilvE (ELY33_12180, A0A433KJL5), ELY33_07360 (A0A433KPD2)
  L-isoleucine + 2-oxoglutarate = (S)-3-methyl-2-oxopentanoate + L-glutamate [RHEA:24801]
  L-valine + 2-oxoglutarate = 3-methyl-2-oxobutanoate + L-glutamate [RHEA:24813]
  L-leucine + 2-oxoglutarate = 4-methyl-2-oxopentanoate + L-glutamate [RHEA:18321]

Pathway: L-leucine biosynthesis (amino-acid biosynthesis) in Vreelandella andesensis.
